Vitamin B6 metabolism in Photobacterium phosphoreum
Subsystem of Photobacterium_phosphoreum_A12_bc58__testmultiplegenomes.RAST.fbamodel (TheMEMOLab/SalmonMicrobialGenomeAtlas_SMGA), a genome-scale metabolic model of Photobacterium phosphoreum. It holds 12 reactions and 12 genes.
The model file names no subsystems; reactions are grouped by the subsystem or pathway that their identifiers have in BiGG, VMH, KEGG or MetaCyc, so a group may be only a fragment of its pathway.

reaction | equation | compartment | EC | gene rule | PMID
rxn04070_c0: pyridoxine 5'-phosphate synthase | 1-deoxy-D-xylulose5-phosphate + 3-Amino-2-oxopropyl phosphate => 2 H2O + Phosphate + H+ + Pyridoxine phosphate | cytosol_0 | 2.6.99.2 | Photobacterium_phosphoreum_A12_bc58__testmultiplegenomes.RAST.CDS.61 or Photobacterium_phosphoreum_A12_bc58__testmultiplegenomes.RAST.CDS.62 | -
rxn00209_c0: Pyridoxine 5-phosphate:oxygen oxidoreductase (deaminating) | O2 + Pyridoxine phosphate => Pyridoxal phosphate + H2O2 | cytosol_0 | 1.4.3.5 | Photobacterium_phosphoreum_A12_bc58__testmultiplegenomes.RAST.CDS.4036 | -
rxn00123_c0: pyridoxal-5'-phosphate phosphohydrolase | H2O + Pyridoxal phosphate => Phosphate + Pyridoxal | cytosol_0 | 3.1.3.74 | Photobacterium_phosphoreum_A12_bc58__testmultiplegenomes.RAST.CDS.526 | -
rxn00124_c0: ATP:pyridoxal 5'-phosphotransferase | ATP + Pyridoxal => ADP + Pyridoxal phosphate + H+ | cytosol_0 | 2.7.1.35 | Photobacterium_phosphoreum_A12_bc58__testmultiplegenomes.RAST.CDS.3806 | -
rxn01331_c0: D-erythrose 4-phosphate:NAD+ oxidoreductase | H2O + NAD + D-Erythrose4-phosphate => NADH + 2 H+ + 4-Phosphoerythronate | cytosol_0 | 1.2.1.72 | Photobacterium_phosphoreum_A12_bc58__testmultiplegenomes.RAST.CDS.101 | -
rxn02939_c0: 4-phospho-D-erythronate:NAD+ 2-oxidoreductase | NAD + 4-Phosphoerythronate <=> NADH + H+ + 2-Oxo-3-hydroxy-4-phosphobutanoate | cytosol_0 | 1.1.1.290 | Photobacterium_phosphoreum_A12_bc58__testmultiplegenomes.RAST.CDS.3097 | -
rxn03445_c0: O-Phospho-4-hydroxy-L-threonine:2-oxoglutarate aminotransferase | 2-Oxoglutarate + 4-(Phosphonooxy)-threonine <=> L-Glutamate + 2-Oxo-3-hydroxy-4-phosphobutanoate | cytosol_0 | 2.6.1.52 | Photobacterium_phosphoreum_A12_bc58__testmultiplegenomes.RAST.CDS.1823 | -
rxn03951_c0: NAD-dependent threonine 4-phosphate dehydrogenase | NAD + 4-(Phosphonooxy)-threonine <=> NADH + H+ + 2-Amino-3-oxo-4-phosphonooxybutyrate | cytosol_0 | 1.1.1.262 | Photobacterium_phosphoreum_A12_bc58__testmultiplegenomes.RAST.CDS.974 or Photobacterium_phosphoreum_A12_bc58__testmultiplegenomes.RAST.CDS.973 or Photobacterium_phosphoreum_A12_bc58__testmultiplegenomes.RAST.CDS.975 | -
rxn03446_c0: O-Phospho-4-hydroxy-L-threonine phospho-lyase (adding water) | H2O + 4-(Phosphonooxy)-threonine => Phosphate + 4-Hydroxy-L-threonine | cytosol_0 | 4.2.3.1 | Photobacterium_phosphoreum_A12_bc58__testmultiplegenomes.RAST.CDS.1131 | -
rxn01396_c0: ATP pyridoxine 5 phosphotransferase | ATP + Pyridoxol => ADP + H+ + Pyridoxine phosphate | cytosol_0 | 2.7.1.-, 2.7.1.35 | Photobacterium_phosphoreum_A12_bc58__testmultiplegenomes.RAST.CDS.3806 | -
rxn01807_c0: ATP:pyridoxal 5'-phosphotransferase | ATP + PM => ADP + H+ + Pyridoxamine phosphate | cytosol_0 | 2.7.1.35 | Photobacterium_phosphoreum_A12_bc58__testmultiplegenomes.RAST.CDS.3806 | -
rxn00208_c0: Pyridoxamine-5'-phosphate:oxygen oxidoreductase (deaminating) | H2O + O2 + Pyridoxamine phosphate => NH3 + Pyridoxal phosphate + H2O2 | cytosol_0 | 1.4.3.5 | Photobacterium_phosphoreum_A12_bc58__testmultiplegenomes.RAST.CDS.4036 | -

Genes: Photobacterium_phosphoreum_A12_bc58__testmultiplegenomes.RAST.CDS.61, Photobacterium_phosphoreum_A12_bc58__testmultiplegenomes.RAST.CDS.62, Photobacterium_phosphoreum_A12_bc58__testmultiplegenomes.RAST.CDS.101, Photobacterium_phosphoreum_A12_bc58__testmultiplegenomes.RAST.CDS.4036, Photobacterium_phosphoreum_A12_bc58__testmultiplegenomes.RAST.CDS.974, Photobacterium_phosphoreum_A12_bc58__testmultiplegenomes.RAST.CDS.973, Photobacterium_phosphoreum_A12_bc58__testmultiplegenomes.RAST.CDS.975, Photobacterium_phosphoreum_A12_bc58__testmultiplegenomes.RAST.CDS.526, Photobacterium_phosphoreum_A12_bc58__testmultiplegenomes.RAST.CDS.3097, Photobacterium_phosphoreum_A12_bc58__testmultiplegenomes.RAST.CDS.3806, Photobacterium_phosphoreum_A12_bc58__testmultiplegenomes.RAST.CDS.1131, Photobacterium_phosphoreum_A12_bc58__testmultiplegenomes.RAST.CDS.1823